Lysine biosynthesis in Leeuwenhoekiella palythoae F5

Genome GCF_020310025.1 (Bacteroidota); 10 of 12 orthologous groups present.

- MetL1, Aspartate kinase (COG0527; EC 2.7.2.4): LDL79_RS06175 (WP_225599562.1, 417 aa), LDL79_RS06325 (WP_317197765.1, 442 aa), LDL79_RS09370 (WP_225597516.1, 1127 aa), LDL79_RS14290 (WP_225598191.1, 812 aa)
  L-aspartate + ATP = 4-phospho-L-aspartate + ADP
- Asd, Aspartate-semialdehyde dehydrogenase (COG0136; EC 1.2.1.11): LDL79_RS07335 (WP_225599747.1, 329 aa)
  L-aspartate 4-semialdehyde + phosphate + NADP(+) = 4-phospho-L-aspartate + NADPH + H(+)
- DapA, 4-hydroxy-tetrahydrodipicolinate synthase (COG0329; EC 4.3.3.7): LDL79_RS09560 (WP_225597544.1, 311 aa), LDL79_RS17120 (WP_225598629.1, 293 aa)
  L-aspartate 4-semialdehyde + pyruvate = (2S,4S)-4-hydroxy-2,3,4,5-tetrahydrodipicolinate + H2O + H(+)
- DapB, 4-hydroxy-tetrahydrodipicolinate reductase (COG0289; EC 1.17.1.8): LDL79_RS16470 (WP_225598533.1, 266 aa), LDL79_RS16765 (WP_225598580.1, 232 aa)
  (1) (S)-2,3,4,5-tetrahydrodipicolinate + NAD(+) + H2O = (2S,4S)-4-hydroxy-2,3,4,5-tetrahydrodipicolinate + NADH + H(+). (2) (S)-2,3,4,5-tetrahydrodipicolinate + NADP(+) + H2O = (2S,4S)-4-hydroxy-2,3,4,5-tetrahydrodipicolinate + NADPH + H(+)
- DapD, Tetrahydrodipicolinate N-succinyltransferase (COG2171; EC 2.3.1.117): LDL79_RS14070 (WP_072979540.1, 271 aa)
  (S)-2,3,4,5-tetrahydrodipicolinate + succinyl-CoA + H2O = (S)-2-succinylamino-6-oxoheptanedioate + CoA
- AbgB, N-acetyldiaminopimelate deacetylase (COG1473; EC 3.5.1.47): LDL79_RS00695 (WP_225598765.1, 474 aa), LDL79_RS01725 (WP_225598926.1, 427 aa), LDL79_RS06870 (WP_225599675.1, 472 aa)
  N-acetyl-(2S,6S)-2,6-diaminopimelate + H2O = (2S,6S)-2,6-diaminopimelate + acetate
- DapF, Diaminopimelate epimerase (COG0253; EC 5.1.1.7): LDL79_RS00035 (WP_225598647.1, 258 aa)
  (2S,6S)-2,6-diaminopimelate = meso-2,6-diaminopimelate
- LysA, Diaminopimelate decarboxylase (COG0019; EC 4.1.1.20): LDL79_RS00840 (WP_225598796.1, 405 aa), LDL79_RS01095 (WP_225598834.1, 475 aa)
  meso-2,6-diaminopimelate + H(+) = L-lysine + CO2
- LysX, LysW-2-aminoadipate ligase (COG0189; EC 6.3.2.43): LDL79_RS07915 (WP_225599831.1, 290 aa), LDL79_RS09305 (WP_225597505.1, 350 aa)
  [amino-group carrier protein]-C-terminal-L-glutamate + L-2-aminoadipate + ATP = [amino-group carrier protein]-C-terminal-N-(1,4-dicarboxybutan-1-yl)-L-glutamine + ADP + phosphate + H(+)
- Saccharopine reductase, EC 1.5.1.10 (COG1748): LDL79_RS08430 (WP_225599898.1, 454 aa)
Not found in this genome: ARO8 (COG1167), Lys2b (COG3320)
